A KEGG organism pathway
Organism: Lutra lutra (Eurasian river otter) (Eukaryotes > Animals > Mammals > Carnivora)
Projected from a reference pathway through KEGG orthologs, so not all of it need apply to this organism.

## Reaction sequence 1
1) Lactosylceramide => GM3. CMP-N-acetylneuraminate + Lactosylceramide <=> CMP + GM3 (R05937, EC 2.4.3.9). Catalysed by lactosylceramide alpha-2,3-sialyltransferase (sialyltransferase 9): ST3GAL5 (125108483).
2) GM3 => GD3. CMP-N-acetylneuraminate + GM3 <=> CMP + GD3 (R05940, EC 2.4.3.8). Catalysed by alpha-N-acetylneuraminate alpha-2,8-sialyltransferase (sialyltransferase 8A): ST8SIA1 (125107481).
3) GD3 => GT3. CMP-N-acetylneuraminate + GD3 <=> CMP + GT3 (R05947, EC 2.4.3.8). Catalysed by alpha-N-acetyl-neuraminate alpha-2,8-sialyltransferase (sialyltransferase 8E): ST8SIA5 (125082459); alpha-N-acetylneuraminate alpha-2,8-sialyltransferase (sialyltransferase 8A): ST8SIA1.

## Further reactions
  Lactosylceramide => GA2. UDP-N-acetyl-D-galactosamine + Lactosylceramide <=> UDP + GA2 (R05938, EC 2.4.1.92). Catalysed by (N-Acetylneuraminyl)-galactosylglucosylceramide N-acetylgalactosaminyltransferase: B4GALNT1 (125106163).
  GA2 => Asialo-GM1. UDP-D-galactose + GA2 <=> UDP + Asialo-GM1 (R05956, EC 2.4.1.62). Catalysed by ganglioside galactosyltransferase: B3GALT4 (125102664).
  Asialo-GM1 => GM1b. CMP-N-acetylneuraminate + Asialo-GM1 <=> CMP + GM1b (R05957, EC 2.4.3.2). Catalysed by beta-galactoside alpha-2,3-sialyltransferase (sialyltransferase 4A): ST3GAL1 (125096805); beta-galactoside alpha-2,3-sialyltransferase (sialyltransferase 4B): ST3GAL2 (125089102).
  GM1b => GD1c. CMP-N-acetylneuraminate + GM1b <=> CMP + GD1c (R05958). Catalysed by alpha-N-acetyl-neuraminate alpha-2,8-sialyltransferase (sialyltransferase 8E): ST8SIA5.
  GM1b => GD1a. CMP-N-acetylneuraminate + GM1b <=> CMP + GD1a (R05959, EC 2.4.3.7). Catalysed by N-acetylgalactosaminide alpha-2,6-sialyltransferase (sialyltransferase 7C): ST6GALNAC3 (125097593); N-acetylgalactosaminide alpha-2,6-sialyltransferase (sialyltransferase 7D): ST6GALNAC4 (125083783); N-acetylgalactosaminide alpha-2,6-sialyltransferase (sialyltransferase 7E): ST6GALNAC5 (125098514); N-acetylgalactosaminide alpha-2,6-sialyltransferase (sialyltransferase 7F): ST6GALNAC6 (125083541).
  GM3 => GM2. UDP-N-acetyl-D-galactosamine + GM3 <=> UDP + GM2 (R05939, EC 2.4.1.92). Catalysed by (N-Acetylneuraminyl)-galactosylglucosylceramide N-acetylgalactosaminyltransferase: B4GALNT1.
  GM2 => GM1. UDP-D-galactose + GM2 <=> UDP + GM1 (R05941, EC 2.4.1.62). Catalysed by ganglioside galactosyltransferase: B3GALT4.
  GM1 => GD1a. CMP-N-acetylneuraminate + GM1 <=> CMP + GD1a (R05942, EC 2.4.3.2). Catalysed by beta-galactoside alpha-2,3-sialyltransferase (sialyltransferase 4A): ST3GAL1; beta-galactoside alpha-2,3-sialyltransferase (sialyltransferase 4B): ST3GAL2.
  GD1a => GT1a. CMP-N-acetylneuraminate + GD1a <=> CMP + GT1a (R05943, EC 2.4.3.-). Catalysed by alpha-N-acetyl-neuraminate alpha-2,8-sialyltransferase (sialyltransferase 8E): ST8SIA5.
  GD1a => GT1aalpha. CMP-N-acetylneuraminate + GD1a <=> CMP + GT1aalpha (R05945). Catalysed by N-acetylgalactosaminide alpha-2,6-sialyltransferase (sialyltransferase 7F): ST6GALNAC6.
  GM1 => GM2. GM1 + H2O <=> GM2 + D-Galactose (R06010, EC 3.2.1.23). Catalysed by beta-galactosidase: GLB1 (125106878).
  GM2 => GM3. GM2 + H2O <=> GM3 + N-Acetyl-D-galactosamine (R06004, EC 3.2.1.52). Catalysed by hexosaminidase: HEXB (125100330), HEXA (125104599).
  GD3 => GD2. UDP-N-acetyl-D-galactosamine + GD3 <=> UDP + GD2 (R05946, EC 2.4.1.92). Catalysed by (N-Acetylneuraminyl)-galactosylglucosylceramide N-acetylgalactosaminyltransferase: B4GALNT1.
  GD2 => GD1b. UDP-D-galactose + GD2 <=> UDP + GD1b (R05948, EC 2.4.1.62). Catalysed by ganglioside galactosyltransferase: B3GALT4.
  GD1b => GT1b. CMP-N-acetylneuraminate + GD1b <=> CMP + GT1b (R05949, EC 2.4.3.2). Catalysed by beta-galactoside alpha-2,3-sialyltransferase (sialyltransferase 4A): ST3GAL1; beta-galactoside alpha-2,3-sialyltransferase (sialyltransferase 4B): ST3GAL2.
  GT1b => GQ1b. CMP-N-acetylneuraminate + GT1b <=> CMP + GQ1b (R05950, EC 2.4.99.-). Catalysed by alpha-N-acetyl-neuraminate alpha-2,8-sialyltransferase (sialyltransferase 8E): ST8SIA5.
  GT1b => GQ1balpha. CMP-N-acetylneuraminate + GT1b <=> CMP + GQ1balpha (R05951). Catalysed by N-acetylgalactosaminide alpha-2,6-sialyltransferase (sialyltransferase 7F): ST6GALNAC6.
  GT3 => GT2. UDP-N-acetyl-D-galactosamine + GT3 <=> UDP + GT2 (R05952, EC 2.4.1.92). Catalysed by (N-Acetylneuraminyl)-galactosylglucosylceramide N-acetylgalactosaminyltransferase: B4GALNT1.
  GT2 => GT1c. UDP-D-galactose + GT2 <=> UDP + GT1c (R05953, EC 2.4.1.62). Catalysed by ganglioside galactosyltransferase: B3GALT4.

## Other genes on the map
  SLC33A1 (125099195): acetyl-coenzyme A transporter 1 isoform X1 [K03372; EC 2.3.1.-]

The pathway described above: Glycosphingolipid biosynthesis - ganglio series - Lutra lutra (Eurasian river otter)
KEGG pathway llv00604
Class: Metabolism > Glycan biosynthesis and metabolism

## Modules complete in this genome
  Glycosphingolipid biosynthesis, ganglio series, LacCer => GT3 (M00069)
